Organism: Microbispora catharanthi. Proteins placed by automatic annotation (unreviewed entries).

Member: D-alanine--D-alanine ligase (EC 6.3.2.4). Genes: ddl (FH610_037965, A0A5N6B8H4), ddl (FH610_017180, A0A5N6BUA8)
  2 D-alanine + ATP = D-alanyl-D-alanine + ADP + phosphate + H(+) [RHEA:11224]
Member: UDP-N-acetylmuramate dehydrogenase (EC 1.3.1.98). Genes: murB (FH610_037130, A0A5N6BCB1)
  UDP-N-acetyl-alpha-D-muramate + NADP(+) = UDP-N-acetyl-3-O-(1-carboxyvinyl)-alpha-D-glucosamine + NADPH + H(+) [RHEA:12248]
Member: glutamate racemase (EC 5.1.1.3). Genes: murI (FH610_019410, A0A5N6BTL8)
  L-glutamate = D-glutamate [RHEA:12813]
Member: UDP-N-acetylmuramoyl-L-alanine--D-glutamate ligase (EC 6.3.2.9). Genes: murD (FH610_012180, A0A5N6BYH8)
  UDP-N-acetyl-alpha-D-muramoyl-L-alanine + D-glutamate + ATP = UDP-N-acetyl-alpha-D-muramoyl-L-alanyl-D-glutamate + ADP + phosphate + H(+) [RHEA:16429]
Member: UDP-N-acetylglucosamine 1-carboxyvinyltransferase (EC 2.5.1.7). Genes: murA (FH610_011960, A0A5N6BYH9), murA (FH610_009010, A0A5N6BZP7)
  phosphoenolpyruvate + UDP-N-acetyl-alpha-D-glucosamine = UDP-N-acetyl-3-O-(1-carboxyvinyl)-alpha-D-glucosamine + phosphate [RHEA:18681]
Member: UDP-N-acetylmuramate--L-alanine ligase (EC 6.3.2.8). Genes: murC (FH610_012165, A0A5N6BYC5)
  UDP-N-acetyl-alpha-D-muramate + L-alanine + ATP = UDP-N-acetyl-alpha-D-muramoyl-L-alanine + ADP + phosphate + H(+) [RHEA:23372]
Member: UDP-N-acetylmuramoyl-L-alanyl-D-glutamate--2,6-diaminopimelate ligase (EC 6.3.2.13). Genes: murE (FH610_012195, A0A5N6BYV3)
  UDP-N-acetyl-alpha-D-muramoyl-L-alanyl-D-glutamate + meso-2,6-diaminopimelate + ATP = UDP-N-acetyl-alpha-D-muramoyl-L-alanyl-gamma-D-glutamyl-meso-2,6-diaminopimelate + ADP + phosphate + H(+) [RHEA:23676]
Member: UDP-N-acetylmuramoyl-tripeptide--D-alanyl-D-alanine ligase (EC 6.3.2.10). Genes: murF (FH610_012190, A0A5N6BYL9)
  D-alanyl-D-alanine + UDP-N-acetyl-alpha-D-muramoyl-L-alanyl-gamma-D-glutamyl-meso-2,6-diaminopimelate + ATP = UDP-N-acetyl-alpha-D-muramoyl-L-alanyl-gamma-D-glutamyl-meso-2,6-diaminopimeloyl-D-alanyl-D-alanine + ADP + phosphate + H(+) [RHEA:28374]
Member: phospho-N-acetylmuramoyl-pentapeptide-transferase (EC 2.7.8.13). Genes: mraY (FH610_012185, A0A5N6BZ32)
  UDP-N-acetyl-alpha-D-muramoyl-L-alanyl-gamma-D-glutamyl-meso-2,6-diaminopimeloyl-D-alanyl-D-alanine + di-trans,octa-cis-undecaprenyl phosphate = di-trans,octa-cis-undecaprenyl diphospho-N-acetyl-alpha-D-muramoyl-L-alanyl-D-glutamyl-meso-2,6-diaminopimeloyl-D-alanyl-D-alanine + UMP [RHEA:28386]
Member: undecaprenyldiphospho-muramoylpentapeptide beta-N-acetylglucosaminyltransferase (EC 2.4.1.227). Genes: murG (FH610_012170, A0A5N6BYI5)
  di-trans,octa-cis-undecaprenyl diphospho-N-acetyl-alpha-D-muramoyl-L-alanyl-D-glutamyl-meso-2,6-diaminopimeloyl-D-alanyl-D-alanine + UDP-N-acetyl-alpha-D-glucosamine = di-trans,octa-cis-undecaprenyl diphospho-[N-acetyl-alpha-D-glucosaminyl-(1->4)]-N-acetyl-alpha-D-muramoyl-L-alanyl-D-glutamyl-meso-2,6-diaminopimeloyl-D-alanyl-D-alanine + UDP + H(+) [RHEA:31227]
Member: lipid II isoglutaminyl synthase (glutamine-hydrolyzing) (EC 6.3.5.13); glutaminase (EC 3.5.1.2). Genes: gatD (FH610_041315, A0A5N6AZN7)
  beta-D-GlcNAc-(1->4)-Mur2Ac(oyl-L-Ala-gamma-D-Glu-L-Lys-D-Ala-D-Ala)-di-trans,octa-cis-undecaprenyl diphosphate + L-glutamine + ATP + H2O = beta-D-GlcNAc-(1->4)-Mur2Ac(oyl-L-Ala-D-isoglutaminyl-L-Lys-D-Ala-D-Ala)-di-trans,octa-cis-undecaprenyl diphosphate + L-glutamate + ADP + phosphate + H(+) [RHEA:57928]
  L-glutamine + H2O = L-glutamate + NH4(+) [RHEA:15889]
Member: lipid II isoglutaminyl synthase (glutamine-hydrolyzing) (EC 6.3.5.13). Genes: murT (FH610_041320, A0A5N6AXR6)
  beta-D-GlcNAc-(1->4)-Mur2Ac(oyl-L-Ala-gamma-D-Glu-L-Lys-D-Ala-D-Ala)-di-trans,octa-cis-undecaprenyl diphosphate + L-glutamine + ATP + H2O = beta-D-GlcNAc-(1->4)-Mur2Ac(oyl-L-Ala-D-isoglutaminyl-L-Lys-D-Ala-D-Ala)-di-trans,octa-cis-undecaprenyl diphosphate + L-glutamate + ADP + phosphate + H(+) [RHEA:57928]
  beta-D-GlcNAc-(1->4)-Mur2Ac(oyl-L-Ala-gamma-D-Glu-L-Lys-D-Ala-D-Ala)-di-trans,octa-cis-undecaprenyl diphosphate + ATP = beta-D-GlcNAc-(1->4)-Mur2Ac(oyl-L-Ala-gamma-D-O-P-Glu-L-Lys-D-Ala-D-Ala)-di-trans,octa-cis-undecaprenyl diphosphate + ADP [RHEA:59488]
  beta-D-GlcNAc-(1->4)-Mur2Ac(oyl-L-Ala-gamma-D-O-P-Glu-L-Lys-D-Ala-D-Ala)-di-trans,octa-cis-undecaprenyl diphosphate + NH4(+) = beta-D-GlcNAc-(1->4)-Mur2Ac(oyl-L-Ala-D-isoglutaminyl-L-Lys-D-Ala-D-Ala)-di-trans,octa-cis-undecaprenyl diphosphate + phosphate + H(+) [RHEA:57932]
Other members. Genes: FH610_031360 (A0A5N6BKS6), FH610_028280 (A0A5N6BLL6), FH610_029040 (A0A5N6BM13), murJ (FH610_017225, A0A5N6BUU3), FH610_012540 (A0A5N6BYT3), FH610_008765 (A0A5N6C028), FH610_002400 (A0A5N6C5Z3)

Pathway: peptidoglycan biosynthesis (cell wall biogenesis) in Microbispora catharanthi.
